RNA processing > mRNA silencing > miRNA pathway > miRNA degradation
Oryza sativa Japonica Group, MapMan bin assignment (MapMan store resource 541)

Identifier: 16.5.2.3
Parent bin: RNA processing > mRNA silencing > miRNA pathway
Child terms with annotated genes: RNA processing > mRNA silencing > miRNA pathway > miRNA degradation > uridylyltransferase (HESO1) (2); RNA processing > mRNA silencing > miRNA pathway > miRNA degradation > uridylyltransferase (URT1) (2); RNA processing > mRNA silencing > miRNA pathway > miRNA degradation > regulatory protein (HWS) (2); RNA processing > mRNA silencing > miRNA pathway > miRNA degradation > methylated miRNA exoribonuclease (SDN) (2); RNA processing > mRNA silencing > miRNA pathway > miRNA degradation > unmethylated miRNA exoribonuclease (ATRM2) (1)

RNA processing > mRNA silencing > miRNA pathway > miRNA degradation > uridylyltransferase (HESO1) (2):
- LOC4327467 (protein HESO1)
- LOC9268265 (protein HESO1)

RNA processing > mRNA silencing > miRNA pathway > miRNA degradation > uridylyltransferase (URT1) (2):
- LOC9267985 (UTP:RNA uridylyltransferase 1)
- LOC4348226 (uncharacterized LOC4348226)

RNA processing > mRNA silencing > miRNA pathway > miRNA degradation > regulatory protein (HWS) (2):
- LOC4327169 (F-box/kelch-repeat protein At3g61590)
- LOC4328935 (F-box/kelch-repeat protein At3g61590)

RNA processing > mRNA silencing > miRNA pathway > miRNA degradation > methylated miRNA exoribonuclease (SDN) (2):
LOC4337228, LOC9269093

RNA processing > mRNA silencing > miRNA pathway > miRNA degradation > unmethylated miRNA exoribonuclease (ATRM2) (1):
LOC4338523
